One subsystem of EMBL GEMs Photobacterium profundum SS9, a genome-scale metabolic model of Photobacterium profundum SS9: 28 reactions and 29 genes.
The model file names no subsystems; reactions are grouped by the subsystem or pathway that their identifiers have in BiGG, VMH, KEGG or MetaCyc, so a group may be only a fragment of its pathway.

1. Acetylornithine deacetylase, EC 3.5.1.16
   N2-Acetyl-L-ornithine + H2O -> Acetate + Ornithine  (cytosol)
   Genes: WP_011219242.1

2. Ornithine carbamoyltransferase, EC 2.1.3.3
   Carbamoyl phosphate + Ornithine <-> L-Citrulline + H+ + Phosphate  (cytosol)
   Genes: WP_011217262.1 or WP_011218696.1 or WP_011221909.1

3. Argininosuccinate synthase, EC 6.3.4.5
   L-Aspartate + ATP + L-Citrulline -> AMP + N(omega)-(L-Arginino)succinate + H+ + Diphosphate  (cytosol)
   Genes: WP_011217081.1 or WP_011217082.1

4. Argininosuccinate lyase, EC 4.3.2.1
   N(omega)-(L-Arginino)succinate <-> L-Arginine + Fumarate  (cytosol)
   Genes: WP_011217082.1

5. Arginine succinyltransferase, EC 2.3.1.109
   L-Arginine + Succinyl-CoA -> Coenzyme A + H+ + N2-Succinyl-L-arginine  (cytosol)
   Genes: WP_011217103.1

6. Succinylarginine dihydrolase, EC 3.5.3.23
   2 H+ + 2 H2O + N2-Succinyl-L-arginine -> CO2 + 2 Ammonium + N2-Succinyl-L-ornithine  (cytosol)
   Genes: WP_011220682.1

7. Succinylornithine transaminase, EC 2.6.1.81
   2-Oxoglutarate + N2-Succinyl-L-ornithine -> L-Glutamate + N2-Succinyl-L-glutamate 5-semialdehyde  (cytosol)
   Genes: WP_011217102.1

8. N-acetylglutamate synthase, EC 2.3.1.1
   Acetyl-CoA + L-Glutamate -> N-Acetyl-L-glutamate + Coenzyme A + H+  (cytosol)
   Genes: WP_011219596.1

9. Acetylglutamate kinase, EC 2.7.2.8
   N-Acetyl-L-glutamate + ATP -> N-Acetyl-L-glutamyl 5-phosphate + ADP  (cytosol)
   Genes: WP_041393838.1

10. N-acetyl-g-glutamyl-phosphate reductase, EC 1.2.1.38
   N-Acetyl-L-glutamate 5-semialdehyde + Nicotinamide adenine dinucleotide phosphate + Phosphate <-> N-Acetyl-L-glutamyl 5-phosphate + H+ + Nicotinamide adenine dinucleotide phosphate - reduced  (cytosol)
   Genes: WP_011217079.1

11. Acetylornithine transaminase, EC 2.6.1.11
   N2-Acetyl-L-ornithine + 2-Oxoglutarate <-> N-Acetyl-L-glutamate 5-semialdehyde + L-Glutamate  (cytosol)
   Genes: WP_011217102.1

12. N-acetylornithine deacetylase
   N-Acetyl-L-glutamate 5-semialdehyde + H2O -> Acetate + L-Glutamate 5-semialdehyde  (cytosol)
   Genes: WP_011219242.1

13. L-glutamate 5-semialdehyde dehydratase (spontaneous)
   L-Glutamate 5-semialdehyde -> 1-Pyrroline-5-carboxylate + H+ + H2O  (cytosol)
   Genes: none (spontaneous)

14. 1-pyrroline-5-carboxylate dehydrogenase, EC 1.5.1.12
   1-Pyrroline-5-carboxylate + 2 H2O + Nicotinamide adenine dinucleotide -> L-Glutamate + H+ + Nicotinamide adenine dinucleotide - reduced  (cytosol)
   Genes: WP_011221978.1

15. Glutamate 5-kinase, EC 2.7.2.11
   ATP + L-Glutamate -> ADP + L-Glutamate 5-phosphate  (cytosol)
   Genes: WP_011217589.1

16. Glutamate-5-semialdehyde dehydrogenase, EC 1.2.1.41
   L-Glutamate 5-phosphate + H+ + Nicotinamide adenine dinucleotide phosphate - reduced -> L-Glutamate 5-semialdehyde + Nicotinamide adenine dinucleotide phosphate + Phosphate  (cytosol)
   Genes: WP_011217590.1

17. Pyrroline-5-carboxylate reductase, EC 1.5.1.2
   1-Pyrroline-5-carboxylate + 2 H+ + Nicotinamide adenine dinucleotide phosphate - reduced -> Nicotinamide adenine dinucleotide phosphate + L-Proline  (cytosol)
   Genes: WP_011219714.1

18. Proline dehydrogenase, EC 1.5.99.8
   Flavin adenine dinucleotide oxidized + L-Proline -> 1-Pyrroline-5-carboxylate + Flavin adenine dinucleotide reduced + H+  (cytosol)
   Genes: WP_011221978.1

19. Succinylglutamic semialdehyde dehydrogenase, EC 1.2.1.71
   H2O + Nicotinamide adenine dinucleotide + N2-Succinyl-L-glutamate 5-semialdehyde -> 2 H+ + Nicotinamide adenine dinucleotide - reduced + N2-Succinyl-L-glutamate  (cytosol)
   Genes: WP_011217104.1

20. Succinylglutamate desuccinylase, EC 3.5.1.96
   H2O + N2-Succinyl-L-glutamate -> L-Glutamate + Succinate  (cytosol)
   Genes: WP_011218843.1

21. Ornithine cyclodeaminase, EC 4.3.1.12
   Ornithine -> Ammonium + L-Proline  (cytosol)
   Genes: WP_081470442.1

22. Aminopeptidase (pro-gly)
   H2O + L-Prolinylglycine -> Glycine + L-Proline  (cytosol)
   Genes: WP_011217271.1 or WP_011217512.1 or WP_011217583.1 or WP_011218479.1

23. Carbamoyl-phosphate synthase (glutamine-hydrolysing), EC 6.3.5.5
   2 ATP + L-Glutamine + H2O + Bicarbonate -> 2 ADP + Carbamoyl phosphate + L-Glutamate + 2 H+ + Phosphate  (cytosol)
   Genes: WP_011217369.1 or WP_011217370.1 or (WP_011217369.1 and WP_011217370.1)

24. Putrescine Transaminase, EC 2.6.1.82
   2-Oxoglutarate + Putrescine -> 4-Aminobutanal + L-Glutamate  (cytosol)

25. Succinate-semialdehyde dehydrogenase (NAD), EC 1.2.1.24
   H2O + Nicotinamide adenine dinucleotide + Succinic semialdehyde -> 2 H+ + Nicotinamide adenine dinucleotide - reduced + Succinate  (cytosol)
   Genes: WP_011220727.1 or WP_011220939.1

26. Succinate-semialdehyde dehydrogenase (NADP), EC 1.2.1.79
   H2O + Nicotinamide adenine dinucleotide phosphate + Succinic semialdehyde -> 2 H+ + Nicotinamide adenine dinucleotide phosphate - reduced + Succinate  (cytosol)
   Genes: WP_011220727.1 or WP_011220939.1 or WP_011221660.1

27. Glutathionylspermidine amidase, EC 3.5.1.-, 3.5.1.78
   Glutathionylspermidine + H2O -> Reduced glutathione + Spermidine  (cytosol)
   Genes: WP_006228719.1

28. Glutathionylspermidine synthetase, EC 6.3.1.8, 6.3.1.9
   ATP + Reduced glutathione + Spermidine -> ADP + Glutathionylspermidine + H+ + Phosphate  (cytosol)
   Genes: WP_006228719.1

Subsystem: Arginine and proline metabolism